Cholesterol metabolism in Ralstonia pickettii 52
Subsystem of AGORA2 Ralstonia pickettii 52, a genome-scale metabolic model of Ralstonia pickettii 52, version 2.01. It holds 4 reactions and 3 genes.

- Dimethylallyl diphosphate + Isopentenyl diphosphate → Geranyl diphosphate + Diphosphate in the cytosol. Dimethylallyltranstransferase (EC 2.5.1.1), encoded by unknown gene and C0Q88_RS19130 and unknown gene and C0Q88_RS16535. Rhea 22411; KEGG R01658; MetaNetX MNXR97512.
- Geranyl diphosphate + Isopentenyl diphosphate → Farnesyl diphosphate + Diphosphate in the cytosol. Geranyltranstransferase (EC 2.5.1.10), encoded by C0Q88_RS16535 and unknown gene and C0Q88_RS19130 and unknown gene. Rhea 19364; KEGG R02003; MetaNetX MNXR99634.
- Farnesyl diphosphate + Isopentenyl diphosphate → 2-trans,6-trans,10-trans-geranylgeranyl diphosphate(3-) + Diphosphate in the cytosol. Farnesyltranstransferase (EC 2.5.1.29), encoded by C0Q88_RS19130. MetaNetX MNXR55435.
- Farnesyl diphosphate + Isopentenyl diphosphate → Diphosphate + trans,trans,cis-Geranylgeranyl diphosphate in the cytosol. Farnesyltranstransferase (Trans, Trans, Cis-Geranylgeranyl Diphosphate-Generating) (EC 2.5.1.-), encoded by C0Q88_RS20860. MetaNetX MNXR99666.

Genes: C0Q88_RS19130, C0Q88_RS16535, C0Q88_RS20860